Carbohydrate metabolism > oxidative pentose phosphate pathway > non-oxidative phase > ribose 5-phosphate isomerase
Oryza sativa ssp. indica, MapMan bin assignment (PLAZA 5.0)

Identifier: 3.9.2.1
Parent bin: Carbohydrate metabolism > oxidative pentose phosphate pathway > non-oxidative phase

Genes assigned to this bin (2):
- OsR498G0408010700.01
- OsR498G0713620600.01
